Thiamine diphosphate biosynthesis in Anoxybacillus ayderensis

Class: Cofactor biosynthesis. Proteins placed by automatic annotation (unreviewed entries).

Sub-pathway: 4-methyl-5-(2-phosphoethyl)-thiazole from 5-(2-hydroxyethyl)-4-methylthiazole
Step 1 of 1: hydroxyethylthiazole kinase (EC 2.7.1.50). Genes: thiM (JV16_02809, A0A0D0HL59)
  5-(2-hydroxyethyl)-4-methylthiazole + ATP = 4-methyl-5-(2-phosphooxyethyl)-thiazole + ADP + H(+) [RHEA:24212]

Sub-pathway: thiamine phosphate from 4-amino-2-methyl-5-diphosphomethylpyrimidine and 4-methyl-5-(2-phosphoethyl)-thiazole
Step 1 of 1: thiamine phosphate synthase (EC 2.5.1.3). Genes: thiE (JV16_02810, A0A0D0HQ90)
  2-(2-carboxy-4-methylthiazol-5-yl)ethyl phosphate + 4-amino-2-methyl-5-(diphosphooxymethyl)pyrimidine + 2 H(+) = thiamine phosphate + CO2 + diphosphate [RHEA:47848]
  4-methyl-5-(2-phosphooxyethyl)-thiazole + 4-amino-2-methyl-5-(diphosphooxymethyl)pyrimidine + H(+) = thiamine phosphate + diphosphate [RHEA:22328]
  2-[(2R,5Z)-2-carboxy-4-methylthiazol-5(2H)-ylidene]ethyl phosphate + 4-amino-2-methyl-5-(diphosphooxymethyl)pyrimidine + 2 H(+) = thiamine phosphate + CO2 + diphosphate [RHEA:47844]

Not placed at a step:
Member: glycine oxidase (EC 1.4.3.19). Genes: JV16_01069 (A0A0D0HP12)
  glycine + O2 + H2O = glyoxylate + H2O2 + NH4(+) [RHEA:11532]
Member: tRNA uracil 4-sulfurtransferase (EC 2.8.1.4). Genes: thiI (JV16_01252, A0A0D0HUU2)
  [ThiI sulfur-carrier protein]-S-sulfanyl-L-cysteine + a uridine in tRNA + 2 reduced [2Fe-2S]-[ferredoxin] + ATP + H(+) = [ThiI sulfur-carrier protein]-L-cysteine + a 4-thiouridine in tRNA + 2 oxidized [2Fe-2S]-[ferredoxin] + AMP + diphosphate [RHEA:24176]
  [ThiS sulfur-carrier protein]-C-terminal Gly-Gly-AMP + S-sulfanyl-L-cysteinyl-[cysteine desulfurase] + AH2 = [ThiS sulfur-carrier protein]-C-terminal-Gly-aminoethanethioate + L-cysteinyl-[cysteine desulfurase] + A + AMP + 2 H(+) [RHEA:43340]
Member: phosphomethylpyrimidine synthase (EC 4.1.99.17). Genes: thiC (JV16_00345, A0A0D0GBR3)
  5-amino-1-(5-phospho-beta-D-ribosyl)imidazole + S-adenosyl-L-methionine = 4-amino-2-methyl-5-(phosphooxymethyl)pyrimidine + CO + 5'-deoxyadenosine + formate + L-methionine + 3 H(+) [RHEA:24840]
Member: thiazole synthase (EC 2.8.1.10). Genes: thiG (JV16_01067, A0A0D0HRF9)
  [ThiS sulfur-carrier protein]-C-terminal-Gly-aminoethanethioate + 2-iminoacetate + 1-deoxy-D-xylulose 5-phosphate = [ThiS sulfur-carrier protein]-C-terminal Gly-Gly + 2-[(2R,5Z)-2-carboxy-4-methylthiazol-5(2H)-ylidene]ethyl phosphate + 2 H2O + H(+) [RHEA:26297]
Member: aminopyrimidine aminohydrolase (EC 3.5.99.2). Genes: JV16_01074 (A0A0D0HP21)
  4-amino-5-aminomethyl-2-methylpyrimidine + H2O = 4-amino-5-hydroxymethyl-2-methylpyrimidine + NH4(+) [RHEA:31799]
  thiamine + H2O = 5-(2-hydroxyethyl)-4-methylthiazole + 4-amino-5-hydroxymethyl-2-methylpyrimidine + H(+) [RHEA:17509]
